Protein homeostasis > ubiquitin-proteasome system > ubiquitin-fold protein conjugation > ubiquitin conjugation (ubiquitylation) > ubiquitin-ligase E3 activities > U-Box E3 ligase activities
Lonicera japonica, MapMan bin assignment (PLAZA 5.0)

Identifier: 19.2.2.1.4.2
Parent bin: Protein homeostasis > ubiquitin-proteasome system > ubiquitin-fold protein conjugation > ubiquitin conjugation (ubiquitylation) > ubiquitin-ligase E3 activities
Child terms with annotated genes: Protein homeostasis > ubiquitin-proteasome system > ubiquitin-fold protein conjugation > ubiquitin conjugation (ubiquitylation) > ubiquitin-ligase E3 activities > U-Box E3 ligase activities > group-II ligase (25); Protein homeostasis > ubiquitin-proteasome system > ubiquitin-fold protein conjugation > ubiquitin conjugation (ubiquitylation) > ubiquitin-ligase E3 activities > U-Box E3 ligase activities > group-III ligase (20); Protein homeostasis > ubiquitin-proteasome system > ubiquitin-fold protein conjugation > ubiquitin conjugation (ubiquitylation) > ubiquitin-ligase E3 activities > U-Box E3 ligase activities > bifunctional co-chaperone and E3 ubiquitin ligase (CHIP) (1)

Protein homeostasis > ubiquitin-proteasome system > ubiquitin-fold protein conjugation > ubiquitin conjugation (ubiquitylation) > ubiquitin-ligase E3 activities > U-Box E3 ligase activities > group-II ligase (25):
Lj1P1176T31 Lj2A1119T37 Lj2A1150G36 Lj2C1060G12 Lj2C19T2 Lj2C50G2 Lj2C61T5 Lj2P316T58 Lj3A1026T85 Lj3A1066G67 Lj3A874G70 Lj3A900G47 Lj3A969T49 Lj4A7G82 Lj4C158T3 Lj4C203T2 Lj5P121T25 Lj6A747G70 Lj6A824G75 Lj6P804T36 Lj7C86G4 Lj9A601G41 Lj9A647G37 Lj9P450T46 Lju41C30T3

Protein homeostasis > ubiquitin-proteasome system > ubiquitin-fold protein conjugation > ubiquitin conjugation (ubiquitylation) > ubiquitin-ligase E3 activities > U-Box E3 ligase activities > group-III ligase (20):
- Lj2P516T13
- Lj4P753T27
- Lj1C1054T2
- Lj1P1055T24
- Lj6P733T51
- Lj7C368T1
- Lj3P130T2
- Lj2C959T2
- Lj4A851T41
- Lj2P958T9
- Lj1C1054G3
- Lj4P694T22
- Lj3P862T14
- Lj2P958T7
- Lj3P120T4
- Lj7P555T36
- Lj2P960T8
- Lj3P108T17
- Lj5P210T46
- Lj1C268T5

Protein homeostasis > ubiquitin-proteasome system > ubiquitin-fold protein conjugation > ubiquitin conjugation (ubiquitylation) > ubiquitin-ligase E3 activities > U-Box E3 ligase activities > bifunctional co-chaperone and E3 ubiquitin ligase (CHIP) (1):
Lj2A1119T35
